Lipoprotein biosynthesis (signal peptide cleavage) in Algibacter luteus

Class: Protein modification. Proteins placed by automatic annotation (unreviewed entries).

Other members. Genes: lspA (SAMN05216261_0739, A0A1M6B228), lspA (SAMN05216261_2172, A0A1M6F302)
